A KEGG organism pathway
Organism: Ligilactobacillus murinus (Prokaryotes > Bacteria > Bacilli > Ligilactobacillus)
Projected from a reference pathway through KEGG orthologs, so not all of it need apply to this organism.
Only part of this genome's gene assignments is listed here.

Reaction sequence 1
1) Pyruvate + Thiamin diphosphate => 2-(alpha-Hydroxyethyl)thiamine diphosphate. Pyruvate + Thiamin diphosphate <=> 2-(alpha-Hydroxyethyl)thiamine diphosphate + CO2 (R00014, EC 1.2.4.1). Catalysed by pyruvate dehydrogenase E1 component subunit alpha: pdhA (CPS94_00740); pyruvate dehydrogenase E1 component subunit beta: CPS94_00745.
2) 2-(alpha-Hydroxyethyl)thiamine diphosphate + Enzyme N6-(lipoyl)lysine <=> [Dihydrolipoyllysine-residue acetyltransferase] S-acetyldihydrolipoyllysine + Thiamin diphosphate (R03270, EC 1.2.4.1). Catalysed by pyruvate dehydrogenase E1 component subunit alpha: pdhA; pyruvate dehydrogenase E1 component subunit beta: CPS94_00745.
3) [Dihydrolipoyllysine-residue acetyltransferase] S-acetyldihydrolipoyllysine <=> Acetyl-CoA + Enzyme N6-(dihydrolipoyl)lysine. Acetyl-CoA + Enzyme N6-(dihydrolipoyl)lysine <=> CoA + [Dihydrolipoyllysine-residue acetyltransferase] S-acetyldihydrolipoyllysine (R02569, EC 2.3.1.12). Catalysed by pyruvate dehydrogenase E2 component (dihydrolipoyllysine-residue acetyltransferase): CPS94_00750.
* Alternative to steps 1-3: Pyruvate => Acetyl-CoA. Pyruvate + CoA + NAD+ <=> Acetyl-CoA + CO2 + NADH + H+ (R00209, EC 1.2.1.104). Catalysed by pyruvate dehydrogenase E1 component subunit alpha: pdhA; pyruvate dehydrogenase E1 component subunit beta: CPS94_00745; dihydrolipoyl dehydrogenase: lpdA (CPS94_00755); pyruvate dehydrogenase E2 component (dihydrolipoyllysine-residue acetyltransferase): CPS94_00750.
4) Enzyme N6-(dihydrolipoyl)lysine <=> Enzyme N6-(lipoyl)lysine. Enzyme N6-(dihydrolipoyl)lysine + NAD+ <=> Enzyme N6-(lipoyl)lysine + NADH + H+ (R07618, EC 1.8.1.4). Catalysed by dihydrolipoyl dehydrogenase: lpdA.

Further reactions
* Oxaloacetate => Phosphoenolpyruvate. ATP + Oxaloacetate <=> ADP + Phosphoenolpyruvate + CO2 (R00341, EC 4.1.1.49). Catalysed by phosphoenolpyruvate carboxykinase (ATP): CPS94_06260.
* Pyruvate => Oxaloacetate. ATP + Pyruvate + HCO3- <=> ADP + Orthophosphate + Oxaloacetate (R00344, EC 6.4.1.1). Catalysed by pyruvate carboxylase: CPS94_04715.

The pathway described above: Citrate cycle (TCA cycle) - Ligilactobacillus murinus
KEGG pathway lmur00020
Class: Metabolism > Carbohydrate metabolism

Modules complete in this genome
* Pyruvate oxidation, pyruvate => acetyl-CoA (M00307)
